Organism: Bifidobacterium callimiconis. Proteins placed by automatic annotation (unreviewed entries).

Sub-pathway: UDP from UMP (UMPK route)
Step 1 of 1: UMP kinase (EC 2.7.4.22). Genes: pyrH (D2E23_0010, A0A430FHN9)
  UMP + ATP = UDP + ADP [RHEA:24400]

Sub-pathway: CTP from UDP
Step 2 of 2: CTP synthase (glutamine hydrolyzing) (EC 6.3.4.2). Genes: pyrG (D2E23_0212, A0A430FHW5)
  UTP + L-glutamine + ATP + H2O = CTP + L-glutamate + ADP + phosphate + 2 H(+) [RHEA:26426]
  L-glutamine + H2O = L-glutamate + NH4(+) [RHEA:15889]
  UTP + NH4(+) + ATP = CTP + ADP + phosphate + 2 H(+) [RHEA:16597]

Pathway: CTP biosynthesis via de novo pathway (pyrimidine metabolism) in Bifidobacterium callimiconis.
